Organism: Syntrophomonas zehnderi OL-4. Proteins placed by automatic annotation (unreviewed entries).

Member. Genes: 918 (A0A0E4G9X4)
  C-terminal L-cysteinyl-[HypE protein] + carbamoyl phosphate + ATP + H2O = C-terminal S-carboxamide-L-cysteinyl-[HypE protein] + AMP + phosphate + diphosphate + H(+) [RHEA:55636]

Pathway: [NiFe] hydrogenase maturation (protein modification) in Syntrophomonas zehnderi OL-4.
